Glycerophospholipid metabolism in Paenibacillus agri

Class: Membrane lipid metabolism. Proteins placed by automatic annotation (unreviewed entries).

Member: glycerol-3-phosphate dehydrogenase [NAD(P)(+)] (EC 1.1.1.94); glycerol-3-phosphate dehydrogenase (NAD(+)) (EC 1.1.1.8). Genes: gpsA (HPT30_23370, A0A850ETY0)
  sn-glycerol 3-phosphate + NAD(+) = dihydroxyacetone phosphate + NADH + H(+) [RHEA:11092]
  sn-glycerol 3-phosphate + NADP(+) = dihydroxyacetone phosphate + NADPH + H(+) [RHEA:11096]
Member: heptaprenylglyceryl phosphate synthase (EC 2.5.1.n9). Genes: pcrB (HPT30_11645, A0A850EQN6)
  sn-glycerol 1-phosphate + all-trans-heptaprenyl diphosphate = 3-heptaprenyl-sn-glycero-1-phosphate + diphosphate [RHEA:33495]
